Pathway: Galactose metabolism - Lactococcus formosensis
KEGG pathway lfo00052
Organism: Lactococcus formosensis (Prokaryotes > Bacteria > Bacilli > Lactococcus)
The steps and any description are KEGG's general ones. This genome's genes are matched to them by orthology.
Only part of this genome's gene assignments is listed here.
Class: Metabolism > Carbohydrate metabolism

Galactose degradation, Leloir pathway, galactose => alpha-D-glucose-1P (module M00632, complete in this genome):
(1) D-Galactose <=> alpha-D-Galactose (R10619, EC 5.1.3.3). Catalysed by aldose 1-epimerase: LMK00_09900.
(2) alpha-D-Galactose => alpha-D-Galactose 1-phosphate. ATP + alpha-D-Galactose <=> ADP + alpha-D-Galactose 1-phosphate (R01092, EC 2.7.1.6). Catalysed by galactokinase: LMK00_09895.
(3) alpha-D-Galactose 1-phosphate + UDP-glucose <=> UDP-alpha-D-galactose + D-Glucose 1-phosphate. UDP-glucose + alpha-D-Galactose 1-phosphate <=> D-Glucose 1-phosphate + UDP-alpha-D-galactose (R00955, EC 2.7.7.12). Catalysed by UDPglucose--hexose-1-phosphate uridylyltransferase: galT (LMK00_09890).
(4) UDP-alpha-D-galactose <=> UDP-glucose. UDP-glucose <=> UDP-alpha-D-galactose (R00291, EC 5.1.3.2). Catalysed by UDP-glucose 4-epimerase: LMK00_00595, galE (LMK00_09885).

Further reactions:
* D-Tagatose 6-phosphate <=> D-Tagatose 1,6-bisphosphate. D-Tagatose 6-phosphate + ATP <=> D-Tagatose 1,6-bisphosphate + ADP (R03236, EC 2.7.1.11, 2.7.1.144). Catalysed by 6-phosphofructokinase 1: pfkA (LMK00_03300); tagatose 6-phosphate kinase: lacC (LMK00_08465).
* D-Tagatose 1,6-bisphosphate <=> Glycerone phosphate + D-Glyceraldehyde 3-phosphate (R01069, EC 4.1.2.40). Catalysed by tagatose 1,6-diphosphate aldolase GatY/KbaY: fba (LMK00_08460).
* D-Tagatose 6-phosphate <=> D-Tagatose 1,6-bisphosphate. CTP + D-Tagatose 6-phosphate <=> CDP + D-Tagatose 1,6-bisphosphate (R03237, EC 2.7.1.11). Catalysed by 6-phosphofructokinase 1: pfkA.
* D-Tagatose 6-phosphate <=> D-Tagatose 1,6-bisphosphate. UTP + D-Tagatose 6-phosphate <=> UDP + D-Tagatose 1,6-bisphosphate (R03238, EC 2.7.1.11). Catalysed by 6-phosphofructokinase 1: pfkA.
* D-Tagatose 6-phosphate <=> D-Tagatose 1,6-bisphosphate. ITP + D-Tagatose 6-phosphate <=> IDP + D-Tagatose 1,6-bisphosphate (R03239, EC 2.7.1.11). Catalysed by 6-phosphofructokinase 1: pfkA.
* alpha-D-Glucose <=> alpha-D-Glucose 6-phosphate. ATP + alpha-D-Glucose <=> ADP + alpha-D-Glucose 6-phosphate (R01786, EC 2.7.1.2). Catalysed by glucokinase: LMK00_10100.
* Galactan => D-Galactose. Galactan + H2O <=> D-Galactose + Galactan (R01105, EC 3.2.1.23). Catalysed by beta-galactosidase: LMK00_08210.
* Sucrose => D-Glucose + D-Fructose. Sucrose + H2O <=> D-Fructose + D-Glucose (R00801, EC 3.2.1.20). Catalysed by alpha-glucosidase: LMK00_02495, LMK00_08410.
* D-Glucose 1-phosphate <=> UDP-glucose. UTP + D-Glucose 1-phosphate <=> Diphosphate + UDP-glucose (R00289, EC 2.7.7.9). Catalysed by UTP--glucose-1-phosphate uridylyltransferase: galU (LMK00_03215).
* D-Glucose 1-phosphate <=> alpha-D-Glucose 6-phosphate (R00959, EC 5.4.2.2). Catalysed by phosphoglucomutase: LMK00_09210.
* N-Acetyl-D-galactosamine => N-Acetyl-D-galactosamine 6-phosphate. N-Acetyl-D-galactosamine + Protein N(pi)-phospho-L-histidine <=> N-Acetyl-D-galactosamine 6-phosphate + Protein histidine (R08366, EC 2.7.1.-). Catalysed by N-acetylgalactosamine PTS system EIIB component: agaB (LMK00_08485); N-acetylgalactosamine PTS system EIID component: LMK00_08475.

Modules complete in this genome:
* Galactose degradation, Leloir pathway, galactose => alpha-D-glucose-1P (M00632)
* UDP-Gal biosynthesis, Gal => UDP-Gal (M00554)
